A KEGG organism pathway
Organism: Bartonella kosoy (Prokaryotes > Bacteria > Alphaproteobacteria > Bartonella)
Derived from the reference map by orthology, which does not show that the pathway is active here.

## Genes
  mfd (D1093_06560): transcription-repair coupling factor [K03723; EC 5.6.2.4]
  uvrA (D1093_03915): excinuclease ABC subunit UvrA [K03701]
  uvrB (D1093_05275): excinuclease ABC subunit UvrB [K03702]
  uvrC (D1093_05695): excinuclease ABC subunit UvrC [K03703]
  D1093_07790: AAA family ATPase [K03657; EC 5.6.2.4]
  polA (D1093_01385): DNA polymerase I [K02335; EC 2.7.7.7]
  ligA (D1093_07815): NAD-dependent DNA ligase LigA [K01972; EC 6.5.1.2]

This pathway is Nucleotide excision repair - Bartonella kosoy.
KEGG pathway bky03420
Class: Genetic Information Processing > Replication and repair
